One subsystem of EMBL GEMs Oceanospirillum maris DSM 6286, a genome-scale metabolic model of Oceanospirillum maris DSM 6286: 23 reactions and 22 genes.
The model file names no subsystems; reactions are grouped by the subsystem or pathway that their identifiers have in BiGG, VMH, KEGG or MetaCyc, so a group may be only a fragment of its pathway.

1. Adenylosuccinate synthase, EC 6.3.4.4
   L-Aspartate + GTP + IMP => N6-(1,2-Dicarboxyethyl)-AMP + GDP + 2 H+ + Phosphate  (cytosol)
   Genes: WP_028303172.1

2. Adenylsuccinate lyase, EC 4.3.2.2
   N6-(1,2-Dicarboxyethyl)-AMP <=> AMP + Fumarate  (cytosol)
   Genes: WP_028302760.1

3. Adenylosuccinate lyase, EC 4.3.2.2
   (S)-2-[5-Amino-1-(5-phospho-D-ribosyl)imidazole-4-carboxamido]succinate <=> 5-Amino-1-(5-Phospho-D-ribosyl)imidazole-4-carboxamide + Fumarate  (cytosol)
   Genes: WP_028302760.1

4. Phosphoribosylaminoimidazolecarboxamide formyltransferase, EC 2.1.2.3
   10-Formyltetrahydrofolate + 5-Amino-1-(5-Phospho-D-ribosyl)imidazole-4-carboxamide <=> 5-Formamido-1-(5-phospho-D-ribosyl)imidazole-4-carboxamide + 5,6,7,8-Tetrahydrofolate  (cytosol)
   Genes: WP_028303262.1

5. IMP cyclohydrolase, EC 3.5.4.10
   H2O + IMP <=> 5-Formamido-1-(5-phospho-D-ribosyl)imidazole-4-carboxamide  (cytosol)
   Genes: WP_028303262.1

6. Phosphoribosylglycinamide formyltransferase, EC 2.1.2.2
   10-Formyltetrahydrofolate + N1-(5-Phospho-D-ribosyl)glycinamide <=> N2-Formyl-N1-(5-phospho-D-ribosyl)glycinamide + H+ + 5,6,7,8-Tetrahydrofolate  (cytosol)
   Genes: WP_028302811.1

7. Phosphoribosylformylglycinamidine synthase, EC 6.3.5.3
   ATP + N2-Formyl-N1-(5-phospho-D-ribosyl)glycinamide + L-Glutamine + H2O => ADP + 2-(Formamido)-N1-(5-phospho-D-ribosyl)acetamidine + L-Glutamate + H+ + Phosphate  (cytosol)
   Genes: WP_028303956.1

8. Phosphoribosylaminoimidazole synthase, EC 6.3.3.1
   ATP + 2-(Formamido)-N1-(5-phospho-D-ribosyl)acetamidine => ADP + 5-amino-1-(5-phospho-D-ribosyl)imidazole + 2 H+ + Phosphate  (cytosol)
   Genes: WP_028302810.1

9. Aspartate carbamoyltransferase, EC 2.1.3.2
   L-Aspartate + Carbamoyl phosphate => N-Carbamoyl-L-aspartate + H+ + Phosphate  (cytosol)
   Genes: WP_084632086.1

10. Dihydroorotase, EC 3.5.2.3
   (S)-Dihydroorotate + H2O <=> N-Carbamoyl-L-aspartate + H+  (cytosol)
   Genes: WP_028303523.1 or WP_028303668.1

11. CTP synthase (glutamine), EC 6.3.4.2
   ATP + L-Glutamine + H2O + UTP => ADP + CTP + L-Glutamate + 2 H+ + Phosphate  (cytosol)
   Genes: WP_028304728.1

12. Dihydoorotic acid dehydrogenase (quinone8)
   (S)-Dihydroorotate + Ubiquinone-8 => Orotate + Ubiquinol-8  (cytosol)
   Genes: WP_028304976.1

13. Orotate phosphoribosyltransferase, EC 2.4.2.10
   Orotidine 5'-phosphate + Diphosphate <=> Orotate + 5-Phospho-alpha-D-ribose 1-diphosphate  (cytosol)
   Genes: WP_028303139.1

14. Glutamine phosphoribosyldiphosphate amidotransferase, EC 2.4.2.14
   L-Glutamine + H2O + 5-Phospho-alpha-D-ribose 1-diphosphate => L-Glutamate + Diphosphate + 5-Phospho-beta-D-ribosylamine  (cytosol)
   Genes: WP_028304000.1 or WP_028304101.1

15. Phosphoribosylglycinamide synthase, EC 6.3.4.13
   ATP + Glycine + 5-Phospho-beta-D-ribosylamine <=> ADP + N1-(5-Phospho-D-ribosyl)glycinamide + H+ + Phosphate  (cytosol)
   Genes: WP_028304841.1

16. GAR transformylase-T, EC 2.1.2.-
   ATP + Formate + N1-(5-Phospho-D-ribosyl)glycinamide => ADP + N2-Formyl-N1-(5-phospho-D-ribosyl)glycinamide + H+ + Phosphate  (cytosol)
   Genes: WP_028305257.1

17. Dihydroorotic acid (menaquinone-8)
   (S)-Dihydroorotate + Menaquinone 8 => Menaquinol 8 + Orotate  (cytosol)
   Genes: WP_028304976.1

18. Dihydoorotic acid dehydrogenase  irreversible, EC 1.3.99.11
   (S)-Dihydroorotate + O2 => Hydrogen peroxide + Orotate  (cytosol)
   Genes: WP_028304976.1

19. IMP dehydrogenase, EC 1.1.1.205
   H2O + IMP + NAD+ => H+ + NADH + Xanthosine 5'-phosphate  (cytosol)
   Genes: WP_028303911.1 or WP_028305287.1

20. GMP synthase, EC 6.3.5.2
   ATP + Ammonium + Xanthosine 5'-phosphate => AMP + GMP + 2 H+ + Diphosphate  (cytosol)
   Genes: WP_028302854.1

21. GMP synthase, EC 6.3.5.2
   ATP + L-Glutamine + H2O + Xanthosine 5'-phosphate => AMP + L-Glutamate + GMP + 2 H+ + Diphosphate  (cytosol)
   Genes: WP_028302854.1 or WP_028303910.1

22. Orotidine-5'-phosphate decarboxylase, EC 4.1.1.23
   H+ + Orotidine 5'-phosphate => CO2 + UMP  (cytosol)
   Genes: WP_028303297.1

23. Phosphoribosylaminoimidazolesuccinocarboxamide synthase, EC 6.3.2.6
   5-amino-1-(5-phospho-D-ribosyl)imidazole-4-carboxylate + L-Aspartate + ATP => (S)-2-[5-Amino-1-(5-phospho-D-ribosyl)imidazole-4-carboxamido]succinate + ADP + H+ + Phosphate  (cytosol)
   Genes: WP_028303830.1

Genes: WP_028302760.1, WP_028303172.1, WP_028303262.1, WP_084632086.1, WP_028304728.1, WP_028304976.1, WP_028303523.1, WP_028303668.1, WP_028302811.1, WP_028305257.1, WP_028304000.1, WP_028304101.1, WP_028302854.1, WP_028303910.1, WP_028303911.1, WP_028305287.1, WP_028303297.1, WP_028303139.1, WP_028304841.1, WP_028302810.1, WP_028303830.1, WP_028303956.1

Subsystem: Purine and Pyrimidine Biosynthesis